A KEGG organism pathway
Organism: Streptomyces griseus (Prokaryotes > Bacteria > Actinomycetota > Streptomyces)
Derived from the reference map by orthology, which does not show that the pathway is active here.

## Reaction sequence 1 (genes listed for only part of it)
1) Sulfur-carrier protein => Adenylyl-[sulfur-carrier protein]. Reaction R07459. No gene is listed for this step.
2) Adenylyl-[sulfur-carrier protein] => Thiocarboxy-[sulfur-carrier protein]. Reaction R07461. No gene is listed for this step.
3) New starting compound: Glycine => Iminoglycine. Glycine + Oxygen <=> Iminoglycine + Hydrogen peroxide (R07463, EC 1.4.3.19). Catalysed by glycine oxidase: SGR_5394.
4) 1-Deoxy-D-xylulose 5-phosphate + Iminoglycine + Thiocarboxy-[sulfur-carrier protein] => 2-[(2R,5Z)-2-Carboxy-4-methylthiazol-5(2H)-ylidene]ethyl phosphate. 1-Deoxy-D-xylulose 5-phosphate + Iminoglycine + Thiocarboxy-[sulfur-carrier protein] <=> 2-[(2R,5Z)-2-Carboxy-4-methylthiazol-5(2H)-ylidene]ethyl phosphate + Sulfur-carrier protein + 2 H2O (R10247, EC 2.8.1.10). Catalysed by thiazole synthase: SGR_5392.
5) 2-[(2R,5Z)-2-Carboxy-4-methylthiazol-5(2H)-ylidene]ethyl phosphate => 2-(2-Carboxy-4-methylthiazol-5-yl)ethyl phosphate. Reaction R09977. No gene is listed for this step.
6) New starting compound: Aminoimidazole ribotide => 4-Amino-2-methyl-5-(phosphooxymethyl)pyrimidine. Aminoimidazole ribotide + S-Adenosyl-L-methionine <=> 4-Amino-2-methyl-5-(phosphooxymethyl)pyrimidine + 5'-Deoxyadenosine + L-Methionine + Formate + CO (R03472, EC 4.1.99.17). Catalysed by phosphomethylpyrimidine synthase: SGR_3653.
7) 4-Amino-2-methyl-5-(phosphooxymethyl)pyrimidine => 4-Amino-5-hydroxymethyl-2-methylpyrimidine diphosphate. ATP + 4-Amino-2-methyl-5-(phosphooxymethyl)pyrimidine <=> ADP + 4-Amino-5-hydroxymethyl-2-methylpyrimidine diphosphate (R04509, EC 2.7.4.7). Catalysed by hydroxymethylpyrimidine/phosphomethylpyrimidine kinase: SGR_1917.
8) 4-Amino-5-hydroxymethyl-2-methylpyrimidine diphosphate + 2-(2-Carboxy-4-methylthiazol-5-yl)ethyl phosphate => Thiamin monophosphate. 4-Amino-5-hydroxymethyl-2-methylpyrimidine diphosphate + 2-(2-Carboxy-4-methylthiazol-5-yl)ethyl phosphate <=> Thiamin monophosphate + Diphosphate + CO2 (R10712, EC 2.5.1.3). Catalysed by thiamine-phosphate pyrophosphorylase: SGR_5398.
9) Thiamin monophosphate => Thiamin diphosphate. ATP + Thiamin monophosphate <=> ADP + Thiamin diphosphate (R00617, EC 2.7.4.16). Catalysed by thiamine-monophosphate kinase: SGR_1918.

## Reaction sequence 2 (genes listed for only part of it)
1) 5-(2-Hydroxyethyl)-4-methylthiazole => 4-Methyl-5-(2-phosphooxyethyl)thiazole. Reaction R04448. No gene is listed for this step.
2) New starting compound: 4-Amino-5-hydroxymethyl-2-methylpyrimidine => 4-Amino-2-methyl-5-(phosphooxymethyl)pyrimidine. ATP + 4-Amino-5-hydroxymethyl-2-methylpyrimidine <=> ADP + 4-Amino-2-methyl-5-(phosphooxymethyl)pyrimidine (R03471, EC 2.7.1.49). Catalysed by hydroxymethylpyrimidine/phosphomethylpyrimidine kinase: SGR_1917.
3) 4-Amino-2-methyl-5-(phosphooxymethyl)pyrimidine => 4-Amino-5-hydroxymethyl-2-methylpyrimidine diphosphate. Reaction R04509 (SGR_1917), as in step 7 of reaction sequence 1.
4) 4-Amino-5-hydroxymethyl-2-methylpyrimidine diphosphate + 4-Methyl-5-(2-phosphooxyethyl)thiazole => Thiamin monophosphate. 4-Amino-5-hydroxymethyl-2-methylpyrimidine diphosphate + 4-Methyl-5-(2-phosphooxyethyl)thiazole <=> Diphosphate + Thiamin monophosphate (R03223, EC 2.5.1.3). Catalysed by thiamine-phosphate pyrophosphorylase: SGR_5398.

## Further reactions
- Thiamin monophosphate => Thiamine. Thiamin monophosphate + H2O <=> Thiamine + Orthophosphate (R02135, EC 3.1.3.100). Catalysed by ribosome biogenesis GTPase / thiamine phosphate phosphatase: SGR_1369, SGR_157, SGR_2311.
- Thiamin diphosphate => Thiamin monophosphate. Thiamin diphosphate + H2O <=> Thiamin monophosphate + Orthophosphate (R00615, EC 3.6.1.-). Catalysed by ribosome biogenesis GTPase / thiamine phosphate phosphatase: SGR_1369, SGR_157, SGR_2311.
- Thiamin diphosphate => Thiamin triphosphate. Thiamin diphosphate + ADP <=> Thiamin triphosphate + AMP (R11319, EC 2.7.4.3). Catalysed by adenylate kinase: SGR_2813.
- D-Glyceraldehyde 3-phosphate + Pyruvate => 1-Deoxy-D-xylulose 5-phosphate. Pyruvate + D-Glyceraldehyde 3-phosphate <=> 1-Deoxy-D-xylulose 5-phosphate + CO2 (R05636, EC 2.2.1.7). Catalysed by 1-deoxy-D-xylulose-5-phosphate synthase: dxs (SGR_1495).
- [Enzyme]-cysteine + L-Cysteine => [Enzyme]-S-sulfanylcysteine. [Enzyme]-cysteine + L-Cysteine <=> [Enzyme]-S-sulfanylcysteine + L-Alanine (R07460, EC 2.8.1.7). Catalysed by cysteine desulfurase: SGR_2029, SGR_5351.

Name of this pathway: Thiamine metabolism - Streptomyces griseus
KEGG pathway sgr00730
Class: Metabolism > Metabolism of cofactors and vitamins
